Methionine biosynthesis in Candidatus Nitrosocaldus islandicus

Genome GCF_002906215.1 (Nitrososphaerota); 4 of 10 orthologous groups present.

- ThrA, Homoserine dehydrogenase (COG0460; EC 1.1.1.3): CRG89_RS06990 (WP_197706688.1, 369 aa)
- MetE, Methionine synthase II (cobalamin-independent) (COG0620; EC 2.1.1.14): CRG89_RS06040 (WP_103287953.1, 335 aa), CRG89_RS06050 (WP_103287394.1, 336 aa)
- MetK, S-adenosylmethionine synthetase (COG0192; EC 2.5.1.6): CRG89_RS01410 (WP_103286596.1, 379 aa)
- MetK2, Archaeal S-adenosylmethionine synthetase (COG1812; EC 2.5.1.6): CRG89_RS04815 (WP_103287187.1, 397 aa)
Not found in this genome: MetA (COG1897), MetC (COG0626), MET2 (COG2021), MET17 (COG2873), MetH1 (COG0646), MetH2 (COG1410)
